DTDP-L-rhamnose biosynthesis in Prosthecobacter gellanilyticus

Class: Carbohydrate biosynthesis. Proteins placed by automatic annotation (unreviewed entries).

Member: dTDP-4-dehydrorhamnose reductase (EC 1.1.1.133). Genes: BGE01nite_20410 (A0A512M7P2)
  dTDP-beta-L-rhamnose + NADP(+) = dTDP-4-dehydro-beta-L-rhamnose + NADPH + H(+) [RHEA:21796]
